MapMan bin: RNA processing > mRNA silencing
Species: Setaria viridis
Database: MapMan bin assignment (PLAZA 5.0)
Identifier: 16.9
Parent bin: RNA processing
Child terms with annotated genes: RNA processing > mRNA silencing > transacting siRNA pathway (7); RNA processing > mRNA silencing > miRNA pathway (28); RNA processing > mRNA silencing > miRNA/siRNA methyltransferase (HEN1) (1)

RNA processing > mRNA silencing > transacting siRNA pathway (7):
LOC117845339, LOC117848443, LOC117855119, LOC117857969, LOC117859987, LOC117860364, LOC117863333

RNA processing > mRNA silencing > miRNA pathway (28):
- LOC117839024 (peptidyl-prolyl cis-trans isomerase CYP40)
- LOC117866891 (serrate RNA effector molecule)
- LOC117852309 (G patch domain-containing protein TGH homolog)
- LOC117854224 (peptidyl-prolyl cis-trans isomerase CYP40)
- LOC117848207 (uncharacterized LOC117848207)
- LOC117850864 (large ribosomal subunit protein eL24)
- LOC117839242 (endoribonuclease Dicer homolog 1)
- LOC117841691 (protein argonaute 1C)
- LOC117857409 (protein HESO1)
- LOC117837432 (large ribosomal subunit protein eL24)
- LOC117852532 (UTP:RNA uridylyltransferase 1)
- LOC117857366 (large ribosomal subunit protein eL24)
- LOC117852317 (protein argonaute PNH1)
- LOC117865828 (protein argonaute 1B)
- LOC117848567 (protein argonaute 1B)
- LOC117865631 (double-stranded RNA-binding protein 8)
- LOC117857410 (protein HESO1)
- LOC117866868 (double-stranded RNA-binding protein 8)
- LOC117864971 (small RNA degrading nuclease 1)
- LOC117856796 (protein HASTY 1)
- LOC117852646 (protein argonaute 1D)
- Sevir.9G517900
- LOC117846359 (large ribosomal subunit protein eL24)
- LOC117864190 (small RNA degrading nuclease 1)
- LOC117866871 (double-stranded RNA-binding protein 8)
- LOC117853682 (serrate RNA effector molecule)
- LOC117862166 (serrate RNA effector molecule)
- LOC117838179 (uncharacterized LOC117838179)

RNA processing > mRNA silencing > miRNA/siRNA methyltransferase (HEN1) (1):
LOC117845163
